Cell cycle organisation > organelle division > mitochondrion and peroxisome division > DRP3-recruiting factor (FIS1)
Triticum dicoccoides, MapMan bin assignment (PLAZA 5.0)

Identifier: 13.6.2.2
Parent bin: Cell cycle organisation > organelle division > mitochondrion and peroxisome division

Genes assigned to this bin (4):
LOC119291509, TRIDC1AG036180, TRIDC1BG041360, LOC119284653
